Phosphotransferase system (PTS) - Beutenbergia cavernae
KEGG pathway bcv02060
Organism: Beutenbergia cavernae (Prokaryotes > Bacteria > Actinomycetota > Beutenbergia)
Genes are placed on KEGG's reference pathway by orthology. The organism may not use every step.
Class: Environmental Information Processing > Membrane transport

The phosphoenolpyruvate (PEP)-dependent phosphotransferase system (PTS) is a major mechanism used by bacteria for uptake of carbohydrates, particularly hexoses, hexitols, and disaccharides, where the source of energy is from PEP. The PTS consists of two general components, enzyme I (EI) and histidine phosphocarrier protein (HPr), and of membrane-bound sugar specific permeases (enzymes II). Each enzyme II (EII) complex consists of one or two hydrophobic integral membrane domains (domains C and D) and two hydrophilic domains (domains A and B). EII complexes may exist as distinct proteins or as a single multidomain protein. The PTS catalyzes the uptake of carbohydrates and their conversion into their respective phosphoesters during transport. There are four successive phosphoryl transfers in the PTS. Initial autophosphorylation of EI, using PEP as a substrate, is followed by transfer of the phosphoryl group from EI to HPr. EIIA catalyzes the self-phosphoryl transfer from HPr after which the phosphoryl group is transferred to histidine or cysteine residues of EIIB. The sugar is transported through the membrane-bound EIIC and is phosphorylated by the appropriate sugar-specific EIIB.

## Interactions and regulation
* D-Glucose is linked to Bcav_2632 [crr] (relation type not given).
* Bcav_2632 [crr] is linked to D-Glucose 6-phosphate (relation type not given).
* Bcav_3493 [fruK] is linked to D-Fructose 1,6-bisphosphate (relation type not given).
* Maltose/D-Glucose is linked to Bcav_2632 [crr] (relation type not given).
* Bcav_2632 [crr] is linked to Maltose 6'-phosphate/D-Glucose 6-phosphate (relation type not given).
* Arbutin/Salicin/Cellobiose is linked to Bcav_2632 [crr] (relation type not given).
* Bcav_2632 [crr] is linked to Arbutin 6-phosphate/Salicin 6-phosphate/6-Phospho-beta-D-glucosyl-(1,4)-D-glucose (relation type not given).
* alpha,alpha-Trehalose is linked to Bcav_2632 [crr] (relation type not given).
* Bcav_2632 [crr] is linked to alpha,alpha'-Trehalose 6-phosphate (relation type not given).
* N-Acetylmuramate is linked to Bcav_2632 [crr] (relation type not given).
* Bcav_2632 [crr] is linked to N-Acetylmuramic acid 6-phosphate (relation type not given).

## Genes
* Bcav_2636: phosphoenolpyruvate-protein phosphotransferase [K08483; EC 2.7.3.9]
* Bcav_2632: sugar-specific permease EIIA 1 domain protein [K02777; EC 2.7.1.-]
* Bcav_3493: PfkB domain protein [K00882; EC 2.7.1.56]
